Ubiquinone biosynthesis in Formivibrio citricus

Class: Cofactor biosynthesis. Proteins placed by automatic annotation (unreviewed entries).

Member: chorismate lyase (EC 4.1.3.40). Genes: ubiC (SAMN05660284_01544, A0A1I4Z5Z4)
  chorismate = 4-hydroxybenzoate + pyruvate [RHEA:16505]
Member: 4-hydroxybenzoate polyprenyltransferase (EC 2.5.1.39). Genes: ubiA (SAMN05660284_01543, A0A1I4Z5W7)
  all-trans-octaprenyl diphosphate + 4-hydroxybenzoate = 4-hydroxy-3-(all-trans-octaprenyl)benzoate + diphosphate [RHEA:27782]
Member: 2-methoxy-6-polyprenyl-1,4-benzoquinol methylase (EC 2.1.1.201); demethylmenaquinone methyltransferase (EC 2.1.1.163). Genes: ubiE (SAMN05660284_00423, A0A1I4VWU7)
  a 2-methoxy-6-(all-trans-polyprenyl)benzene-1,4-diol + S-adenosyl-L-methionine = a 5-methoxy-2-methyl-3-(all-trans-polyprenyl)benzene-1,4-diol + S-adenosyl-L-homocysteine + H(+) [RHEA:28286]
  a 2-demethylmenaquinol + S-adenosyl-L-methionine = a menaquinol + S-adenosyl-L-homocysteine + H(+) [RHEA:42640]
Member: 4-hydroxy-3-polyprenylbenzoate decarboxylase (EC 4.1.1.98). Genes: ubiD (SAMN05660284_02073, A0A1I5B6B1)
  a 4-hydroxy-3-(all-trans-polyprenyl)benzoate + H(+) = a 2-(all-trans-polyprenyl)phenol + CO2 [RHEA:41680]
Member: 3-demethylubiquinol 3-O-methyltransferase (EC 2.1.1.64); 2-polyprenyl-6-hydroxyphenol methylase (EC 2.1.1.222). Genes: ubiG (SAMN05660284_00611, A0A1I4WI68)
  a 3-demethylubiquinol + S-adenosyl-L-methionine = a ubiquinol + S-adenosyl-L-homocysteine + H(+) [RHEA:44380]
  a 3-(all-trans-polyprenyl)benzene-1,2-diol + S-adenosyl-L-methionine = a 2-methoxy-6-(all-trans-polyprenyl)phenol + S-adenosyl-L-homocysteine + H(+) [RHEA:31411]
Member: 3-demethoxyubiquinol 3-hydroxylase (EC 1.14.99.60). Genes: coq7 (SAMN05660284_01374, A0A1I4YN37)
  a 5-methoxy-2-methyl-3-(all-trans-polyprenyl)benzene-1,4-diol + AH2 + O2 = a 3-demethylubiquinol + A + H2O [RHEA:50908]
Other members. Genes: ubiB (SAMN05660284_00426, A0A1I4VWT6), ubiK (SAMN05660284_01652, A0A1I4ZJG6), SAMN05660284_01685 (A0A1I4ZR55), ubiT (SAMN05660284_02319, A0A1I5C334), ubiU (SAMN05660284_02317, A0A1I5C360), ubiV (SAMN05660284_02318, A0A1I5C3M3), SAMN05660284_02376 (A0A1I5CCJ2)
